Tetrahydrofolate interconversion in Leptospirillum ferrooxidans C2-3

Class: One-carbon metabolism. Proteins placed by automatic annotation (unreviewed entries).

Member: glycine hydroxymethyltransferase (EC 2.1.2.1). Genes: glyA (LFE_2135, I0IRA9)
  (6R)-5,10-methylene-5,6,7,8-tetrahydrofolate + glycine + H2O = (6S)-5,6,7,8-tetrahydrofolate + L-serine [RHEA:15481]
Member: methylenetetrahydrofolate reductase (NADH) (EC 1.5.1.54); methylenetetrahydrofolate reductase [NAD(P)H] (EC 1.5.1.20). Genes: LFE_1016 (I0IN70)
  (6S)-5-methyl-5,6,7,8-tetrahydrofolate + NAD(+) = (6R)-5,10-methylene-5,6,7,8-tetrahydrofolate + NADH + H(+) [RHEA:19821]
Member: formate--tetrahydrofolate ligase (EC 6.3.4.3). Genes: fhs (LFE_1949, I0IQS7)
  (6S)-5,6,7,8-tetrahydrofolate + formate + ATP = (6R)-10-formyltetrahydrofolate + ADP + phosphate [RHEA:20221]
Member: methylenetetrahydrofolate dehydrogenase (NADP(+)) (EC 1.5.1.5); methenyltetrahydrofolate cyclohydrolase (EC 3.5.4.9). Genes: folD (LFE_1017, I0IN71)
  (6R)-5,10-methylene-5,6,7,8-tetrahydrofolate + NADP(+) = (6R)-5,10-methenyltetrahydrofolate + NADPH [RHEA:22812]
  (6R)-5,10-methenyltetrahydrofolate + H2O = (6R)-10-formyltetrahydrofolate + H(+) [RHEA:23700]
